Organism: Solibaculum mannosilyticum. Proteins placed by automatic annotation (unreviewed entries).

Sub-pathway: (S)-lactate from pyruvate
Step 1 of 1: L-lactate dehydrogenase (EC 1.1.1.27). Genes: ldh1_1 (C12CBH8_20510, A0A7I8D6R0), ldh1_2 (C12CBH8_22720, A0A7I8D8U1)
  (S)-lactate + NAD(+) = pyruvate + NADH + H(+) [RHEA:23444]

Pathway: pyruvate fermentation to lactate (fermentation) in Solibaculum mannosilyticum.
